Photosynthesis > CAM/C4 photosynthesis > phosphoenolpyruvate (PEP) carboxylase activity > PEP carboxylase regulatory kinase (PPCK)
Lupinus albus, MapMan bin assignment (PLAZA 5.0)

Identifier: 1.4.1.2
Parent bin: Photosynthesis > CAM/C4 photosynthesis > phosphoenolpyruvate (PEP) carboxylase activity

Genes assigned to this bin (3):
- Lalb_Chr04g0262051
- Lalb_Chr06g0168311
- Lalb_Chr21g0311211
